# Carbon fixation pathways in prokaryotes - Bartonella grahamii
KEGG pathway bgr00720
Organism: Bartonella grahamii (Prokaryotes > Bacteria > Alphaproteobacteria > Bartonella)
Derived from the reference map by orthology, which does not show that the pathway is active here.
Class: Metabolism > Energy metabolism

Carbon fixation is an important pathway for autotrophs living in various environments. Plants and cyanobacteria fix CO2 as organic compounds using solar energy mainly by the reductive pentose phosphate cycle (also called Calvin cycle, Calvin-Benson cycle, or Calvin-Benson-Bassham cycle). There are, at least, five additional carbon fixation pathways known to exist in autotrophic bacteria and archaea, which differ in reducing compounds, energy source, and oxygen sensitivity of enzymes. (i) The reductive citric acid cycle (Arnon-Buchanan cycle) is found in microaerophiles and anaerobes, such as green sulfur bacteria. In one complete turn of this cycle, four molecules of CO2 are fixed by the enzymes that are sensitive to oxygen, resulting in the production of one molecule of oxaloacetate, which is itself an intermediate of the cycle. (ii) The reductive acetyl-CoA pathway (Wood-Ljungdahl pathway) is found in strictly anaerobic bacteria and archaea (Proteobacteria, Planctomycetes, Spirochaetes, and Euryarchaeota), some of which are methane-forming. A bifunctional enzyme, carbon monoxide dehydrogenase/acetyl-CoA synthase, catalyzes the reactions from CO2 to CO and from CO2 to a methyl group, and then to generate acetyl-CoA. (iii) The 3-hydroxypropionate bicycle is found in some green non-sulphur bacteria of the family Chloroflexaceae. In one complete turn of this bicycle, three molecules of bicarbonate are converted into one molecule of pyruvate. In addition, this bicycle provides the secondary benefit of useful intermediates for biosynthesis: acetyl-CoA, glyoxylate, and succinyl-CoA. (iv) The hydroxypropionate-hydroxybutyrate cycle is found in aerobic Crenarchaeota, Acidianus, Metallosphaera, and Sulfolobales. Some of the intermediates and the carboxylation reactions are the same as in the 3-hydroxypropionate bicycle. One complete turn of this cycle generates two molecules of acetyl-CoA, one of which is reutilized in the the cycle and the other is removed for cell material biosynthesis. (v) The dicarboxylate-hydroxybutyrate cycle was named after its intermediates: succinate (a kind of dicarboxylate) and hydroxybutyrate. This cycle has been found only in Ignicoccus hospitals, a strictly anaerobic hyperthermophilic archaea. Recent genome study suggests that this cycle may exist in Desulfurococcales (to which Ignicoccus belongs) and Thermoproteales (a taxon close to the origin of archaea). The first half of the cycle, from acetyl-CoA to succinate-CoA, corresponds to the reductive citric acid cycle and the latter half of the cycle, from succinate-CoA to two molecules of acetyl-CoA, corresponds to the hydroxypropionate-hydroxybutyrate cycle.

## Reductive citrate cycle (Arnon-Buchanan cycle) (module M00173, partly present)
Step 1: Acetyl-CoA => Pyruvate. Reaction R01196 or R10866. No gene is listed for this step.
Step 2: Pyruvate => Phosphoenolpyruvate. ATP + Pyruvate + Orthophosphate <=> AMP + Phosphoenolpyruvate + Diphosphate (R00206, EC 2.7.9.1). Catalysed by pyruvate, orthophosphate dikinase: ppdK (Bgr_04910).
Step 3: Phosphoenolpyruvate => Oxaloacetate. Reaction R00345. No gene is listed for this step.
Step 4: Oxaloacetate => (S)-Malate. (S)-Malate + NAD+ <=> Oxaloacetate + NADH + H+ (R00342, EC 1.1.1.37). Catalysed by malate dehydrogenase: mdh (Bgr_20150).
Step 5: (S)-Malate <=> Fumarate. (S)-Malate <=> Fumarate + H2O (R01082, EC 4.2.1.2). Catalysed by fumarate hydratase, class II: fumC (Bgr_17780).
Step 6: Fumarate <=> Succinate. Quinone + Succinate <=> Hydroquinone + Fumarate (R02164, EC 1.3.5.1). Catalysed by succinate dehydrogenase flavoprotein subunit: sdhA (Bgr_19370); succinate dehydrogenase iron-sulfur subunit: sdhB (Bgr_19360); succinate dehydrogenase cytochrome b subunit: sdhC (Bgr_19390); succinate dehydrogenase membrane anchor subunit: sdhD (Bgr_19380).
Step 7: Succinate => Succinyl-CoA. ATP + Succinate + CoA <=> ADP + Orthophosphate + Succinyl-CoA (R00405, EC 6.2.1.5). Catalysed by succinyl-CoA synthetase alpha subunit: sucD (Bgr_20130); succinyl-CoA synthetase beta subunit: sucC (Bgr_20140).
Step 8: Succinyl-CoA => 2-Oxoglutarate. Reaction R01197. No gene is listed for this step.
Step 9: 2-Oxoglutarate => Isocitrate. Isocitrate + NADP+ <=> 2-Oxoglutarate + CO2 + NADPH + H+ (R00267, EC 1.1.1.42). Catalysed by isocitrate dehydrogenase: icdA (Bgr_12280).
Step 10: Isocitrate => cis-Aconitate. Isocitrate <=> cis-Aconitate + H2O (R01900, EC 4.2.1.3). Catalysed by aconitate hydratase A / 2-methylisocitrate dehydratase: acnA (Bgr_01140).
Step 11: cis-Aconitate => Citrate. Citrate <=> cis-Aconitate + H2O (R01325, EC 4.2.1.3). Catalysed by aconitate hydratase A / 2-methylisocitrate dehydratase: acnA.
Step 12: Citrate => (3S)-Citryl-CoA. Reaction R01322. No gene is listed for this step.
Step 13: (3S)-Citryl-CoA => Oxaloacetate + Acetyl-CoA. Reaction R00354. No gene is listed for this step.

## Further reactions
- Acetyl-CoA => Malonyl-CoA. ATP + Acetyl-CoA + HCO3- <=> ADP + Orthophosphate + Malonyl-CoA (R00742, EC 6.4.1.2). Catalysed by acetyl-CoA carboxylase, biotin carboxylase subunit: accC (Bgr_11270); acetyl-CoA carboxylase carboxyl transferase subunit alpha: accA (Bgr_19950); acetyl-CoA carboxylase carboxyl transferase subunit beta: accD (Bgr_00330); acetyl-CoA carboxylase biotin carboxyl carrier protein: accB (Bgr_11260).
- Formate + Tetrahydrofolate => 10-Formyltetrahydrofolate. Tetrahydrofolate + Formate + ATP <=> ADP + Orthophosphate + 10-Formyltetrahydrofolate (R00943, EC 6.3.4.3). Catalysed by formate--tetrahydrofolate ligase: fhs (Bgr_01330).
- 10-Formyltetrahydrofolate => 5,10-Methenyltetrahydrofolate. 5,10-Methenyltetrahydrofolate + H2O <=> 10-Formyltetrahydrofolate + H+ (R01655, EC 3.5.4.9). Catalysed by methylenetetrahydrofolate dehydrogenase (NADP+) / methenyltetrahydrofolate cyclohydrolase: folD (Bgr_04240).
- 5,10-Methenyltetrahydrofolate => 5,10-Methylenetetrahydrofolate. 5,10-Methylenetetrahydrofolate + NADP+ <=> 5,10-Methenyltetrahydrofolate + NADPH (R01220, EC 1.5.1.5). Catalysed by methylenetetrahydrofolate dehydrogenase (NADP+) / methenyltetrahydrofolate cyclohydrolase: folD.
- Acetate => Acetyl-CoA. ATP + Acetate + CoA <=> AMP + Diphosphate + Acetyl-CoA (R00235, EC 6.2.1.1). Catalysed by acetyl-CoA synthetase: acs (Bgr_18920).
